A KEGG organism pathway
Organism: Shouchella hunanensis (Prokaryotes > Bacteria > Bacilli > Shouchella)
Derived from the reference map by orthology, which does not show that the pathway is active here.

## Reaction sequence 1
Step 1: GTP => 2,5-Diamino-6-(5-phospho-D-ribosylamino)pyrimidin-4(3H)-one. GTP + 4 H2O <=> Formate + 2,5-Diamino-6-(5-phospho-D-ribosylamino)pyrimidin-4(3H)-one + 2 Orthophosphate (R00425, EC 3.5.4.25). Catalysed by 3,4-dihydroxy 2-butanone 4-phosphate synthase / GTP cyclohydrolase II: PQ477_19385.
Step 2: 2,5-Diamino-6-(5-phospho-D-ribosylamino)pyrimidin-4(3H)-one => 5-Amino-6-(5'-phosphoribosylamino)uracil. 2,5-Diamino-6-(5-phospho-D-ribosylamino)pyrimidin-4(3H)-one + H2O <=> 5-Amino-6-(5'-phosphoribosylamino)uracil + Ammonia (R03459, EC 3.5.4.26). Catalysed by diaminohydroxyphosphoribosylaminopyrimidine deaminase / 5-amino-6-(5-phosphoribosylamino)uracil reductase: ribD (PQ477_07000).
Step 3: 5-Amino-6-(5'-phosphoribosylamino)uracil => 5-Amino-6-(5'-phospho-D-ribitylamino)uracil. 5-Amino-6-(5'-phospho-D-ribitylamino)uracil + NADP+ <=> 5-Amino-6-(5'-phosphoribosylamino)uracil + NADPH + H+ (R03458, EC 1.1.1.193). Catalysed by diaminohydroxyphosphoribosylaminopyrimidine deaminase / 5-amino-6-(5-phosphoribosylamino)uracil reductase: ribD.
Step 4: 5-Amino-6-(5'-phospho-D-ribitylamino)uracil => 5-Amino-6-(1-D-ribitylamino)uracil. 5-Amino-6-(5'-phospho-D-ribitylamino)uracil + H2O <=> 5-Amino-6-(1-D-ribitylamino)uracil + Orthophosphate (R07280, EC 3.1.3.104). Catalysed by 5-amino-6-(5-phospho-D-ribitylamino)uracil phosphatase: PQ477_00835.
Step 5: New starting compound: D-Ribulose 5-phosphate => L-3,4-Dihydroxybutan-2-one 4-phosphate. D-Ribulose 5-phosphate <=> L-3,4-Dihydroxybutan-2-one 4-phosphate + Formate (R07281, EC 4.1.99.12). Catalysed by 3,4-dihydroxy 2-butanone 4-phosphate synthase / GTP cyclohydrolase II: PQ477_19385.
Step 6: 5-Amino-6-(1-D-ribitylamino)uracil + L-3,4-Dihydroxybutan-2-one 4-phosphate => 6,7-Dimethyl-8-(D-ribityl)lumazine. 5-Amino-6-(1-D-ribitylamino)uracil + L-3,4-Dihydroxybutan-2-one 4-phosphate <=> 6,7-Dimethyl-8-(D-ribityl)lumazine + 2 H2O + Orthophosphate (R04457, EC 2.5.1.78). Catalysed by 6,7-dimethyl-8-ribityllumazine synthase: ribE (PQ477_19380).
Step 7: 6,7-Dimethyl-8-(D-ribityl)lumazine => Riboflavin. 2 6,7-Dimethyl-8-(D-ribityl)lumazine <=> Riboflavin + 5-Amino-6-(1-D-ribitylamino)uracil (R00066, EC 2.5.1.9). Catalysed by riboflavin synthase: ribE (PQ477_19390).
Step 8: Riboflavin => FMN. ATP + Riboflavin <=> ADP + FMN (R00549, EC 2.7.1.26). Catalysed by riboflavin kinase / FMN adenylyltransferase: PQ477_19925.
Step 9: FMN => FAD. ATP + FMN <=> Diphosphate + FAD (R00161, EC 2.7.7.2). Catalysed by riboflavin kinase / FMN adenylyltransferase: PQ477_19925.

## Further reactions
  FMN => Reduced FMN. Reduced FMN + NAD+ <=> FMN + NADH + H+ (R05705, EC 1.5.1.39). Catalysed by FMN reductase [NAD(P)H]: PQ477_12105.
  Dimethylallyl phosphate + Reduced FMN => Prenylated FMNH2. Dimethylallyl phosphate + Reduced FMN <=> Prenylated FMNH2 + Orthophosphate (R11225, EC 2.5.1.129). Catalysed by flavin prenyltransferase: PQ477_02660.
  FMN => Reduced FMN. Reduced FMN + NADP+ <=> FMN + NADPH + H+ (R05706, EC 1.5.1.38, 1.5.1.39). Catalysed by FMN reductase: PQ477_10490, PQ477_13955; FMN reductase [NAD(P)H]: PQ477_12105.
  Dimethylallyl diphosphate => Dimethylallyl phosphate. Dimethylallyl diphosphate + H2O <=> Dimethylallyl phosphate + Orthophosphate (R12896, EC 3.6.1.-). Catalysed by ADP-ribose diphosphatase: PQ477_16815.
  Prenol => Dimethylallyl phosphate. Prenol + ATP <=> Dimethylallyl phosphate + ADP (R12897, EC 2.7.1.-). Catalysed by hydroxyethylthiazole kinase: thiM (PQ477_02225).

Name of this pathway: Riboflavin metabolism - Shouchella hunanensis
KEGG pathway shua00740
Class: Metabolism > Metabolism of cofactors and vitamins

## Modules complete in this genome
  Riboflavin biosynthesis, plants and bacteria, GTP => riboflavin/FMN/FAD (M00125)
